Transport, Outer Membrane Porin in Loktanella atrilutea DSM 29326
Subsystem of EMBL GEMs Loktanella atrilutea DSM 29326, a genome-scale metabolic model of Loktanella atrilutea DSM 29326. It holds 79 reactions and 6 genes.
The model file names no subsystems; reactions are grouped by the subsystem or pathway that their identifiers have in BiGG, VMH, KEGG or MetaCyc, so a group may be only a fragment of its pathway.

1. 23cAMP transport via diffusion (extracellular to periplasm) (23CAMPtex)
   2',3'-Cyclic AMP [extracellular space] <=> 2',3'-Cyclic AMP [periplasm]

2. 23cCMP transport via diffusion (extracellular to periplasm) (23CCMPtex)
   2',3'-Cyclic CMP [extracellular space] <=> 2',3'-Cyclic CMP [periplasm]

3. 23cGMP transport via diffusion (extracellular to periplasm) (23CGMPtex)
   2',3'-Cyclic GMP [extracellular space] <=> 2',3'-Cyclic GMP [periplasm]

4. 23cUMP transport via diffusion (extracellular to periplasm) (23CUMPtex)
   2',3'-Cyclic UMP [extracellular space] <=> 2',3'-Cyclic UMP [periplasm]

5. 3 hydroxyphenylacetic acid transport via diffusion extracellular to periplasm (3hoxpactex)
   3 Hydroxyphenylacetic acid [extracellular space] <=> 3 Hydroxyphenylacetic acid [periplasm]
   Genes: WP_072858391.1

6. Acetate transport via diffusion (extracellular to periplasm) (ACtex)
   Acetate [extracellular space] <=> Acetate [periplasm]
   Genes: WP_072857767.1 or WP_072857799.1

7. L-alanine transport via diffusion (extracellular to periplasm) (ALAtex)
   L-Alanine [extracellular space] <=> L-Alanine [periplasm]

8. GlcNAc-anhMurNAc transport via diffusion (extracellular to periplasm) (ANHGMtex)
   N-Acetyl-D-glucosamine(anhydrous)N-Acetylmuramic acid [extracellular space] <=> N-Acetyl-D-glucosamine(anhydrous)N-Acetylmuramic acid [periplasm]

9. L-arabinose transport via diffusion (extracellular to periplasm) (ARBtex)
   L-Arabinose [extracellular space] <=> L-Arabinose [periplasm]

10. L-aspartate transport via diffusion (extracellular to periplasm) (ASPtex)
   L-Aspartate [extracellular space] <=> L-Aspartate [periplasm]

11. Butanesulfonate transport via diffusion (extracellular to periplasm) (BUTSO3tex)
   Butanesulfonate [extracellular space] <=> Butanesulfonate [periplasm]
   Genes: WP_072857767.1 or WP_072857799.1

12. Butyrate transport via diffusion (extracellular to periplasm) (BUTtex)
   Butyrate (n-C4:0) [extracellular space] <=> Butyrate (n-C4:0) [periplasm]
   Genes: WP_072857767.1 or WP_072857799.1

13. Calcium (Ca+2) transport via diffusion (extracellular to periplasm) (CA2tex), EC 3.6.3.8
   Calcium [extracellular space] <=> Calcium [periplasm]
   Genes: WP_072857767.1 or WP_072857799.1

14. Cadmium (Cd+2) transport via diffusion (extracellular to periplasm) (CD2tex)
   Cadmium [extracellular space] <=> Cadmium [periplasm]
   Genes: WP_072857767.1 or WP_072857799.1

15. L-Cysteinylglycine transport via diffusion (extracellular to periplasm) (CGLYtex)
   Cys-Gly [extracellular space] <=> Cys-Gly [periplasm]

16. Choline transport via diffusion (extracellular to periplasm) (CHLtex)
   Choline [extracellular space] <=> Choline [periplasm]

17. Chloride (Cl-1) transport via diffusion (extracellular to periplasm) (CLtex)
   Chloride [extracellular space] <=> Chloride [periplasm]
   Genes: WP_072857767.1 or WP_072857799.1

18. CO2 transport via diffusion (extracellular to periplasm) (CO2tex)
   CO2 [extracellular space] <=> CO2 [periplasm]
   Genes: WP_072857767.1 or WP_072857799.1

19. Cobalt (Co+2) transport via diffusion (extracellular to periplasm) (COBALT2tex)
   Co2+ [extracellular space] <=> Co2+ [periplasm]
   Genes: WP_072857767.1 or WP_072857799.1

20. Copper (Cu+2) transport via diffusion (extracellular to periplasm) (CU2tex)
   Cu2+ [extracellular space] <=> Cu2+ [periplasm]
   Genes: WP_072857767.1 or WP_072857799.1

21. Copper (Cu+1) transport via diffusion (extracellular to periplasm) (CUtex)
   Cu+ [extracellular space] <=> Cu+ [periplasm]
   Genes: WP_072857767.1 or WP_072857799.1

22. D-arabinose transport via diffusion (extracellular to periplasm) (DARBtex)
   D Arabinose [extracellular space] <=> D Arabinose [periplasm]
   Genes: WP_072858391.1

23. Decanoate transport via diffusion (extracellular to periplasm) (DCAtex)
   Decanoate (n-C10:0) [extracellular space] <=> Decanoate (n-C10:0) [periplasm]

24. Ethanesulfonate transport via diffusion (extracellular to periplasm) (ETHSO3tex)
   Ethanesulfonate [extracellular space] <=> Ethanesulfonate [periplasm]
   Genes: WP_072857767.1 or WP_072857799.1

25. Ethanol transport via diffusion (extracellular to periplasm) (ETOHtex)
   Ethanol [extracellular space] <=> Ethanol [periplasm]
   Genes: WP_072857767.1 or WP_072857799.1

26. Iron (II) transport via diffusion (extracellular to periplasm) (FE2tex)
   Fe2+ [extracellular space] <=> Fe2+ [periplasm]
   Genes: WP_072857767.1 or WP_072857799.1

27. Iron (III) transport via diffusion (extracellular to periplasm) (FE3tex)
   Fe3+ [extracellular space] <=> Fe3+ [periplasm]
   Genes: WP_072857767.1 or WP_072857799.1

28. Formamide transport via diffusion extracellular to periplasm (FOAMtex)
   Formamide [extracellular space] <=> Formamide [periplasm]

29. Glycero-3-phosphocholine transport via diffusion (extracellular to periplasm) (G3PCtex)
   Sn-Glycero-3-phosphocholine [extracellular space] <=> Sn-Glycero-3-phosphocholine [periplasm]

30. Glycero-3-phospho-1-inositol transport via diffusion (extracellular to periplasm) (G3PItex)
   Sn-Glycero-3-phospho-1-inositol [extracellular space] <=> Sn-Glycero-3-phospho-1-inositol [periplasm]

31. Glycerophosphserine transport via diffusion (extracellular to periplasm) (G3PStex)
   Glycerophosphoserine [extracellular space] <=> Glycerophosphoserine [periplasm]

32. Beta D-galactose transport via diffusion (extracellular to periplasm) (GALBDtex)
   Beta D-Galactose [extracellular space] <=> Beta D-Galactose [periplasm]

33. Glucose transport via diffusion (extracellular to periplasm) (GLCtex)
   D-Glucose [extracellular space] <=> D-Glucose [periplasm]

34. D-glucuronat transport via diffusion (extracellular to periplasm) (GLCURtex)
   D-Glucuronate [extracellular space] <=> D-Glucuronate [periplasm]
   Genes: WP_072857767.1 or WP_072857799.1

35. Glycine betaine transport via diffusion (extracellular to periplasm) (GLYBtex)
   Glycine betaine [extracellular space] <=> Glycine betaine [periplasm]

36. Glycerol-2-phosphate transport via diffusion (extracellular to periplasm) (GLYC2Ptex)
   Glycerol 2-phosphate [extracellular space] <=> Glycerol 2-phosphate [periplasm]

37. Glycerol transport via diffusion (extracellular to periplasm) (GLYCtex)
   Glycerol [extracellular space] <=> Glycerol [periplasm]
   Genes: WP_072857767.1 or WP_072857799.1

38. Glycine transport via diffusion (extracellular to periplasm) (GLYtex)
   Glycine [extracellular space] <=> Glycine [periplasm]

39. Guanosine transport via diffusion (extracellular to periplasm) (GSNtex)
   Guanosine [extracellular space] <=> Guanosine [periplasm]

40. H2O transport via diffusion (extracellular to periplasm) (H2Otex)
   H2O [extracellular space] <=> H2O [periplasm]
   Genes: WP_072856347.1 or WP_072856508.1 or WP_072857767.1 or WP_072857799.1 or WP_072857881.1 (can also be spontaneous)

41. Hydrogen transport via diffusion (extracellular to periplasm) (H2tex)
   H2 [extracellular space] <=> H2 [periplasm]
   Genes: WP_072857767.1 or WP_072857799.1

42. Mercury (Hg+2) transport via diffusion (extracellular to periplasm) (HG2tex)
   Hg2+ [extracellular space] <=> Hg2+ [periplasm]

43. L-histidine transport via diffusion (extracellular to periplasm) (HIStex)
   L-Histidine [extracellular space] <=> L-Histidine [periplasm]

44. Proton transport via diffusion (extracellular to periplasm) (Htex)
   H+ [extracellular space] <=> H+ [periplasm]
   Genes: WP_072857767.1 or WP_072857799.1

45. Hypoxanthine transport via diffusion (extracellular to periplasm) (HYXNtex)
   Hypoxanthine [extracellular space] <=> Hypoxanthine [periplasm]
   Genes: WP_072857767.1 or WP_072857799.1

46. L-isoleucine transport via diffusion (extracellular to periplasm) (ILEtex)
   L-Isoleucine [extracellular space] <=> L-Isoleucine [periplasm]
   Genes: WP_072857767.1 or WP_072857799.1

47. Isethionate transport via diffusion (extracellular to periplasm) (ISETACtex)
   Isethionic acid [extracellular space] <=> Isethionic acid [periplasm]
   Genes: WP_072857767.1 or WP_072857799.1

48. Potassium transport via diffusion (extracellular to periplasm) (Ktex)
   Potassium [extracellular space] <=> Potassium [periplasm]
   Genes: WP_072857767.1 or WP_072857799.1

49. L-leucine transport via diffusion (extracellular to periplasm) (LEUtex)
   L-Leucine [extracellular space] <=> L-Leucine [periplasm]
   Genes: WP_072857767.1 or WP_072857799.1

50. L-lysine transport via diffusion (extracellular to periplasm) (LYStex)
   L-Lysine [extracellular space] <=> L-Lysine [periplasm]
   Genes: WP_072857767.1 or WP_072857799.1

51. Melibiose transport via diffusion (extracellular to periplasm) (MELIBtex)
   Melibiose [extracellular space] <=> Melibiose [periplasm]

52. Methanol transport via diffusion (extracellular to periplasm) (MEOHtex)
   Methanol [extracellular space] <=> Methanol [periplasm]
   Genes: WP_072857767.1 or WP_072857799.1

53. L-methionine transport via diffusion (extracellular to periplasm) (METtex)
   L-Methionine [extracellular space] <=> L-Methionine [periplasm]

54. Magnesium (Mg+2) transport via diffusion (extracellular to periplasm) (MG2tex)
   Magnesium [extracellular space] <=> Magnesium [periplasm]
   Genes: WP_072857767.1 or WP_072857799.1

55. Manganese (Mn+2) transport via diffusion (extracellular to periplasm) (MNtex)
   Mn2+ [extracellular space] <=> Mn2+ [periplasm]
   Genes: WP_072857767.1 or WP_072857799.1

56. Molybdate transport via diffusion (extracellular to periplasm) (MOBDtex)
   Molybdate [extracellular space] <=> Molybdate [periplasm]
   Genes: WP_072857767.1 or WP_072857799.1

57. Methanesulfonate transport via diffusion (extracellular to periplasm) (MSO3tex)
   Methanesulfonate [extracellular space] <=> Methanesulfonate [periplasm]
   Genes: WP_072857767.1 or WP_072857799.1

58. Sodium transport via diffusion (extracellular to periplasm) (NAtex)
   Sodium [extracellular space] <=> Sodium [periplasm]
   Genes: WP_072857767.1 or WP_072857799.1

59. Ammonia transport via diffusion (extracellular to periplasm) (NH4tex)
   Ammonium [extracellular space] <=> Ammonium [periplasm]
   Genes: WP_072857767.1 or WP_072857799.1 (can also be spontaneous)

60. Nickel transport via diffusion (extracellular to periplasm) (NI2tex)
   Nickel [extracellular space] <=> Nickel [periplasm]
   Genes: WP_072857767.1 or WP_072857799.1

61. Nitrite transport via diffusion (extracellular to periplasm) (NO2tex)
   Nitrite [extracellular space] <=> Nitrite [periplasm]
   Genes: WP_072857767.1 or WP_072857799.1

62. Nitrate transport via diffusion (extracellular to periplasm) (NO3tex)
   Nitrate [extracellular space] <=> Nitrate [periplasm]
   Genes: WP_072857767.1 or WP_072857799.1

63. Octanoate transport via diffusion (extracellular to periplasm) (OCTAtex)
   Octanoate (n-C8:0) [extracellular space] <=> Octanoate (n-C8:0) [periplasm]

64. Phosphate transport via diffusion (extracellular to periplasm) (PItex)
   Phosphate [extracellular space] <=> Phosphate [periplasm]
   Genes: WP_072857767.1 or WP_072857799.1

65. Propionate transport via diffusion (PPAtex)
   Propionate (n-C3:0) [extracellular space] <=> Propionate (n-C3:0) [periplasm]
   Genes: WP_072857767.1 or WP_072857799.1

66. L-Prolinylglycine transport via diffusion (extracellular to periplasm) (PROGLYtex)
   L-Prolinylglycine [extracellular space] <=> L-Prolinylglycine [periplasm]

67. L-proline transport via diffusion (extracellular to periplasm) (PROtex)
   L-Proline [extracellular space] <=> L-Proline [periplasm]

68. Putrescine transport via diffusion (extracellular to periplasm) (PTRCtex)
   Putrescine [extracellular space] <=> Putrescine [periplasm]

69. Pyruvate transport via diffusion (extracellular to periplasm) (PYRtex)
   Pyruvate [extracellular space] <=> Pyruvate [periplasm]
   Genes: WP_072857767.1 or WP_072857799.1

70. Ribose transport via diffusion (extracellular to periplasm) (RIBtex)
   D-Ribose [extracellular space] <=> D-Ribose [periplasm]

71. L-serine transport via diffusion (extracellular to periplasm) (SERtex)
   L-Serine [extracellular space] <=> L-Serine [periplasm]

72. Sulfite transport via diffusion (extracellular to periplasm) (SO3tex)
   Sulfite [extracellular space] <=> Sulfite [periplasm]
   Genes: WP_072857767.1 or WP_072857799.1

73. Sulfate transport via diffusion (extracellular to periplasm) (SO4tex)
   Sulfate [extracellular space] <=> Sulfate [periplasm]
   Genes: WP_072857767.1 or WP_072857799.1

74. Sulfoaceate transport via diffusion (extracellular to periplasm) (SULFACtex)
   Sulfoacetate [extracellular space] <=> Sulfoacetate [periplasm]
   Genes: WP_072857767.1 or WP_072857799.1

75. Taurine transport via diffusion (extracellular to periplasm) (TAURtex)
   Taurine [extracellular space] <=> Taurine [periplasm]
   Genes: WP_072857767.1 or WP_072857799.1

76. Thiosulfate transport via diffusion (extracellular to periplasm) (TSULtex)
   Thiosulfate [extracellular space] <=> Thiosulfate [periplasm]
   Genes: WP_072857767.1 or WP_072857799.1

77. L-tyrosine transport via diffusion (extracellular to periplasm) (TYRtex)
   L-Tyrosine [extracellular space] <=> L-Tyrosine [periplasm]

78. L-valine transport via diffusion (extracellular to periplasm) (VALtex)
   L-Valine [extracellular space] <=> L-Valine [periplasm]
   Genes: WP_072857767.1 or WP_072857799.1

79. Zinc (Zn+2) transport via diffusion (extracellular to periplasm) (Zn2tex)
   Zinc [extracellular space] <=> Zinc [periplasm]
   Genes: WP_072857767.1 or WP_072857799.1